Nucleotide Salvage Pathway in Mycobacterium chelonae CCUG 47445
Subsystem of EMBL GEMs Mycobacterium chelonae CCUG 47445, a genome-scale metabolic model of Mycobacterium chelonae CCUG 47445. It holds 75 reactions and 49 genes.
The model file names no subsystems; reactions are grouped by the subsystem or pathway that their identifiers have in BiGG, VMH, KEGG or MetaCyc, so a group may be only a fragment of its pathway.

1. Adenosine deaminase (ADA), EC 3.5.4.4
   Adenosine + H+ + H2O => Inosine + Ammonium  (cytosol)
   Genes: BB28_RS18395 [WP_030096831_1]

2. Inosine hydrolase (INSH), EC 3.2.2.8
   H2O + Inosine => Hypoxanthine + D-Ribose  (cytosol)
   Genes: BB28_RS18590 [WP_030096791_1]

3. Hypoxanthine dehydrogenase (HXAND), EC 1.17.1.4
   H2O + Hypoxanthine + NAD+ => H+ + NADH + Xanthine  (cytosol)
   Genes: BB28_RS14405 [WP_046253993_1] or BB28_RS14410 [WP_046253994_1]

4. Purine-nucleoside phosphorylase (Xanthosine) (PUNP7), EC 2.4.2.1
   Phosphate + Xanthosine <=> Alpha-D-Ribose 1-phosphate + Xanthine  (cytosol)
   Genes: BB28_RS18340 [WP_081252288_1]

5. Purine-nucleoside phosphorylase (Adenosine) (PUNP1), EC 2.4.2.1
   Adenosine + Phosphate <=> Adenine + Alpha-D-Ribose 1-phosphate  (cytosol)
   Genes: BB28_RS18340 [WP_081252288_1]

6. Adenine deaminase (ADD), EC 3.5.4.2
   Adenine + H+ + H2O => Hypoxanthine + Ammonium  (cytosol)
   Genes: BB28_RS14590 [WP_046254023_1]

7. Hypoxanthine phosphoribosyltransferase (Hypoxanthine) (HXPRT), EC 2.4.2.8
   Hypoxanthine + 5-Phospho-alpha-D-ribose 1-diphosphate => IMP + Diphosphate  (cytosol)
   Genes: hpt [WP_046252382_1]

8. Purine-nucleoside phosphorylase (Inosine) (PUNP5), EC 2.4.2.15
   Inosine + Phosphate <=> Hypoxanthine + Alpha-D-Ribose 1-phosphate  (cytosol)
   Genes: BB28_RS18340 [WP_081252288_1]

9. Purine-nucleoside phosphorylase (Deoxyinosine) (PUNP6), EC 2.4.2.4
   Deoxyinosine + Phosphate <=> 2-Deoxy-D-ribose 1-phosphate + Hypoxanthine  (cytosol)
   Genes: BB28_RS18340 [WP_081252288_1]

10. Purine-nucleoside phosphorylase (Deoxyadenosine) (PUNP2), EC 2.4.2.1
   Deoxyadenosine + Phosphate <=> 2-Deoxy-D-ribose 1-phosphate + Adenine  (cytosol)
   Genes: BB28_RS18340 [WP_081252288_1]

11. Purine-nucleoside phosphorylase (Deoxyguanosine) (PUNP4), EC 2.4.2.4
   Deoxyguanosine + Phosphate <=> 2-Deoxy-D-ribose 1-phosphate + Guanine  (cytosol)
   Genes: BB28_RS18340 [WP_081252288_1]

12. Thymidine phosphorylase (TMDPP), EC 2.4.2.4
   Phosphate + Thymidine <=> 2-Deoxy-D-ribose 1-phosphate + Thymine  (cytosol)
   Genes: BB28_RS18400 [WP_046254561_1]

13. Guanine deaminase (GUAD), EC 3.5.4.3
   Guanine + H+ + H2O => Ammonium + Xanthine  (cytosol)
   Genes: BB28_RS14425 [WP_046253997_1] or BB28_RS17295 [WP_046254389_1]

14. Xanthine dehydrogenase (XAND), EC 1.17.1.4
   H2O + NAD+ + Xanthine => H+ + NADH + Urate  (cytosol)
   Genes: BB28_RS03205 [WP_046252495_1] or BB28_RS14405 [WP_046253993_1] or BB28_RS14410 [WP_046253994_1]

15. Purine-nucleoside phosphorylase (Guanosine) (PUNP3), EC 2.4.2.15
   Guanosine + Phosphate <=> Guanine + Alpha-D-Ribose 1-phosphate  (cytosol)
   Genes: BB28_RS18340 [WP_081252288_1]

16. Adenine phosphoribosyltransferase (ADPT), EC 2.4.2.8
   Adenine + 5-Phospho-alpha-D-ribose 1-diphosphate => AMP + Diphosphate  (cytosol)
   Genes: BB28_RS14085 [WP_046253945_1]

17. Adenylate kinase (ADK1), EC 2.7.4.3
   AMP + ATP <=> 2 ADP  (cytosol)
   Genes: BB28_RS18990 [WP_030096727_1]

18. Adentylate kinase (GTP) (ADK3), EC 2.7.4.4
   AMP + GTP <=> ADP + GDP  (cytosol)
   Genes: BB28_RS18990 [WP_030096727_1]

19. Adenylate cyclase (ADNCYC), EC 4.6.1.1
   ATP => CAMP + Diphosphate  (cytosol)
   Genes: BB28_RS00205 [WP_030098149_1] or BB28_RS07090 [WP_046252981_1] or BB28_RS11410 [WP_046253604_1] or BB28_RS23785 [WP_046255327_1]

20. 3',5'-cyclic-nucleotide phosphodiesterase (PDE1), EC 3.1.4.53
   CAMP + H2O => AMP + H+  (cytosol)
   Genes: WP_081252409.1

21. Adenosine kinase (ADNK1), EC 2.7.1.74
   Adenosine + ATP => ADP + AMP + H+  (cytosol)
   Genes: BB28_RS09930 [WP_046253387_1]

22. Ap4A synthetase (AP4AS), EC 2.7.7
   2 ATP + H+ => P1,P4-Bis(5'-adenosyl) tetraphosphate + Diphosphate  (cytosol)
   Genes: lysS [WP_046252400_1] or lysX [WP_046255747_1]

23. Ap4A hydrolase (AP4AH), EC 3.6.1.41
   P1,P4-Bis(5'-adenosyl) tetraphosphate + H2O => 2 ADP + 2 H+  (cytosol)
   Genes: BB28_RS14185 [WP_030093627_1]

24. ATP amine hydrolysis (spontaneous) (ATPHs), EC 3.5.4.18
   ATP + H+ + H2O => ITP + Ammonium  (cytosol)
   Genes: none (spontaneous)

25. Adentylate kinase (ITP) (ADK4)
   AMP + ITP <=> ADP + IDP  (cytosol)
   Genes: BB28_RS18990 [WP_030096727_1]

26. Nucleoside-triphosphatase (ITP) (NTP10), EC 3.6.1.5
   H2O + ITP => H+ + IDP + Phosphate  (cytosol)
   Genes: rsgA [WP_046254460_1]

27. Nucleoside triphosphate pyrophosphorylase (itp) (NTPP9), EC 3.6.1.8
   H2O + ITP => H+ + IMP + Diphosphate  (cytosol)
   Genes: rdgB [WP_046253001_1]

28. Cytosine deaminase (CSND), EC 3.5.4.1
   Cytosine + H+ + H2O => Ammonium + Uracil  (cytosol)
   Genes: BB28_RS01280 [WP_046252207_1]

29. Uracil phosphoribosyltransferase (UPPRT), EC 2.4.2.9
   5-Phospho-alpha-D-ribose 1-diphosphate + Uracil => Diphosphate + UMP  (cytosol)
   Genes: pyrR [WP_030093552_1] or upp [WP_046254552_1]

30. UMP kinase (UMPK), EC 2.7.4.4
   ATP + UMP <=> ADP + UDP  (cytosol)
   Genes: pyrH [WP_030094003_1] or WP_046253633.1

31. Cytidine deaminase (CYTD), EC 3.5.4.5
   Cytidine + H+ + H2O => Ammonium + Uridine  (cytosol)
   Genes: BB28_RS18405 [WP_046254562_1]

32. Uridine kinase (GTP:Uridine) (URIK2), EC 2.7.1.48
   GTP + Uridine => GDP + H+ + UMP  (cytosol)

33. Cytidylate kinase (CMP) (CYTK1), EC 2.7.4.25
   ATP + CMP <=> ADP + CDP  (cytosol)
   Genes: WP_046253633.1

34. Nucleoside-diphosphate kinase (ATP:CDP) (NDPK3), EC 2.7.4.6
   ATP + CDP <=> ADP + CTP  (cytosol)
   Genes: ndk [WP_046253179_1]

35. Nucleoside-triphosphatase (CTP) (NTP5), EC 3.6.1.5
   CTP + H2O => CDP + H+ + Phosphate  (cytosol)
   Genes: rsgA [WP_046254460_1]

36. Ribonucleoside-diphosphate reductase (CDP) (RNDR3), EC 1.17.4.1
   CDP + Reduced thioredoxin => DCDP + H2O + Oxidized thioredoxin  (cytosol)
   Genes: trxA [WP_046253842_1] or trxA [WP_046255384_1] or (nrdF [WP_046255923_1] and WP_064393527.1)

37. Cytidylate kinase (dCMP) (CYTK2), EC 2.7.4.25
   ATP + DCMP <=> ADP + DCDP  (cytosol)
   Genes: WP_046253633.1

38. Nucleoside-diphosphate kinase (ATP:dCDP) (NDPK7), EC 2.7.4.6
   ATP + DCDP <=> ADP + DCTP  (cytosol)
   Genes: ndk [WP_046253179_1]

39. DCTP deaminase (DCTPD), EC 3.5.4.13
   DCTP + H+ + H2O => DUTP + Ammonium  (cytosol)
   Genes: dcd [WP_030097194_1]

40. DUTP diphosphatase (DUTPDP), EC 3.6.1.23
   DUTP + H2O => DUMP + H+ + Diphosphate  (cytosol)
   Genes: WP_046254047.1

41. Thymidylate synthase (TMDS), EC 2.1.1.45
   DUMP + 5,10-Methylenetetrahydrofolate => 7,8-Dihydrofolate + DTMP  (cytosol)
   Genes: thyX [WP_030093879_1] or BB28_RS15315 [WP_030093885_1] or BB28_RS12265 [WP_064393486_1]

42. DTMP kinase (DTMPK), EC 2.7.4.9
   ATP + DTMP <=> ADP + DTDP  (cytosol)
   Genes: BB28_RS18005 [WP_046254500_1]

43. Nucleoside-diphosphate kinase (ATP:dTDP) (NDPK4), EC 2.7.4.6
   ATP + DTDP <=> ADP + DTTP  (cytosol)
   Genes: ndk [WP_046253179_1]

44. Nucleoside triphosphate pyrophosphorylase (dttp) (NTPP7), EC 3.6.1.19
   DTTP + H2O => DTMP + H+ + Diphosphate  (cytosol)
   Genes: BB28_RS05560 [WP_046252775_1]

45. Nucleoside-diphosphate kinase (ATP:dUDP) (NDPK6), EC 2.7.4.6
   ATP + DUDP <=> ADP + DUTP  (cytosol)
   Genes: ndk [WP_046253179_1]

46. Nucleoside triphosphate pyrophosphorylase (dctp) (NTPP3), EC 3.6.1.65
   DCTP + H2O => DCMP + H+ + Diphosphate  (cytosol)
   Genes: BB28_RS05560 [WP_046252775_1] or BB28_RS06300 [WP_046252883_1]

47. Nucleoside triphosphate pyrophosphorylase (ctp) (NTPP4), EC 3.6.1.8
   CTP + H2O => CMP + H+ + Diphosphate  (cytosol)
   Genes: BB28_RS05560 [WP_046252775_1] or BB28_RS06300 [WP_046252883_1]

48. Ribonucleoside triphosphate reductase  CTP (RNTR3), EC 1.17.4.2
   CTP + Reduced thioredoxin => DCTP + H2O + Oxidized thioredoxin  (cytosol)
   Genes: BB28_RS03510 [WP_081252340_1]

49. Deoxyuridine kinase (ATP:Deoxyuridine) (DURIK1), EC 2.7.1.21
   ATP + Deoxyuridine => ADP + DUMP + H+  (cytosol)

50. GTP diphosphohydrolase (GTPH1), EC 3.6.1.5
   GTP + 2 H2O => GMP + 2 H+ + 2 Phosphate  (cytosol)
   Genes: BB28_RS14080 [WP_030093606_1]

51. Guanylate kinase (GMP:ATP) (GK1), EC 2.7.4.8
   ATP + GMP <=> ADP + GDP  (cytosol)
   Genes: gmk [WP_046253899_1]

52. GTP amine hydrolysis (spontaneous) (GTPHs)
   GTP + H+ + H2O => Ammonium + XTP  (cytosol)
   Genes: none (spontaneous)

53. Nucleoside triphosphate pyrophosphorylase (xtp) (NTPP11), EC 3.6.1.66
   H2O + XTP => H+ + Diphosphate + Xanthosine 5'-phosphate  (cytosol)
   Genes: rdgB [WP_046253001_1]

54. Nucleoside-diphosphate kinase (ATP:GDP) (NDPK1), EC 2.7.4.6
   ATP + GDP <=> ADP + GTP  (cytosol)
   Genes: ndk [WP_046253179_1]

55. Nucleoside-diphosphate kinase (ATP:UDP) (NDPK2), EC 2.7.4.6
   ATP + UDP <=> ADP + UTP  (cytosol)
   Genes: ndk [WP_046253179_1]

56. Nucleoside triphosphate pyrophosphorylase (utp) (NTPP8), EC 3.6.1.8
   H2O + UTP => H+ + Diphosphate + UMP  (cytosol)
   Genes: BB28_RS05560 [WP_046252775_1]

57. Ribonucleoside triphosphate reductase  UTP (RNTR4), EC 1.17.4.2
   Reduced thioredoxin + UTP => DUTP + H2O + Oxidized thioredoxin  (cytosol)
   Genes: BB28_RS03510 [WP_081252340_1]

58. Nicotinate-nucleotide adenylyltransferase (NNATr), EC 2.7.7.18
   ATP + H+ + Nicotinate D-ribonucleotide <=> Deamino-NAD+ + Diphosphate  (cytosol)
   Genes: WP_075874198.1

59. Nucleoside-triphosphatase (GTP) (NTP3), EC 3.6.5.6
   GTP + H2O => GDP + H+ + Phosphate  (cytosol)
   Genes: rsgA [WP_046254460_1]

60. Nucleoside triphosphate pyrophosphorylase (gtp) (NTPP2), EC 3.6.1.8
   GTP + H2O => GMP + H+ + Diphosphate  (cytosol)
   Genes: BB28_RS03705 [WP_046252567_1] or BB28_RS05560 [WP_046252775_1]

61. Nucleoside triphosphate pyrophosphorylase (atp) (NTPP6), EC 3.6.1.8
   ATP + H2O => AMP + H+ + Diphosphate  (cytosol)
   Genes: BB28_RS05560 [WP_046252775_1]

62. Nucleoside triphosphate tripolyhydrolase (NTPTP2)
   GTP + H2O => Guanosine + Inorganic triphosphate  (cytosol)
   Genes: BB28_RS09035 [WP_046253263_1]

63. Ribonucleoside-diphosphate reductase (ADP) (RNDR1), EC 1.17.4.1
   ADP + Reduced thioredoxin => DADP + H2O + Oxidized thioredoxin  (cytosol)
   Genes: trxA [WP_046253842_1] or trxA [WP_046255384_1]

64. Deoxyadenylate kinase (DADK), EC 2.7.4.3
   ATP + DAMP <=> ADP + DADP  (cytosol)
   Genes: BB28_RS24205 [WP_046255378_1]

65. Nucleoside-diphosphate kinase (ATP:dADP) (NDPK8), EC 2.7.4.6
   ATP + DADP <=> ADP + DATP  (cytosol)
   Genes: ndk [WP_046253179_1]

66. Nucleoside triphosphate pyrophosphorylase (datp) (NTPP5), EC 3.6.1.19
   DATP + H2O => DAMP + H+ + Diphosphate  (cytosol)
   Genes: BB28_RS05560 [WP_046252775_1]

67. Ribonucleoside-diphosphate reductase (GDP) (RNDR2), EC 1.17.4.1
   GDP + Reduced thioredoxin => DGDP + H2O + Oxidized thioredoxin  (cytosol)
   Genes: trxA [WP_046253842_1] or trxA [WP_046255384_1] or (nrdF [WP_046255923_1] and WP_064393527.1)

68. Deoxyguanylate kinase (dGMP:ATP) (DGK1), EC 2.7.4.8
   ATP + DGMP <=> ADP + DGDP  (cytosol)
   Genes: gmk [WP_046253899_1]

69. Nucleoside-diphosphate kinase (ATP:dGDP) (NDPK5), EC 2.7.4.6
   ATP + DGDP <=> ADP + DGTP  (cytosol)
   Genes: ndk [WP_046253179_1]

70. Nucleoside triphosphate pyrophosphorylase (dgtp) (NTPP1), EC 3.6.1.19
   DGTP + H2O => DGMP + H+ + Diphosphate  (cytosol)
   Genes: BB28_RS03705 [WP_046252567_1] or BB28_RS05560 [WP_046252775_1]

71. Nucleoside triphosphate tripolyhydrolase (NTPTP1), EC 3.1.5.1
   DGTP + H2O => Deoxyguanosine + Inorganic triphosphate  (cytosol)
   Genes: BB28_RS09035 [WP_046253263_1]

72. Ribonucleoside-diphosphate reductase (UDP) (RNDR4), EC 1.17.4.1
   Reduced thioredoxin + UDP => DUDP + H2O + Oxidized thioredoxin  (cytosol)
   Genes: trxA [WP_046253842_1] or trxA [WP_046255384_1]

73. Ribonucleoside triphosphate reductase  ATP (RNTR1), EC 1.17.4.2
   ATP + Reduced thioredoxin => DATP + H2O + Oxidized thioredoxin  (cytosol)
   Genes: BB28_RS03510 [WP_081252340_1]

74. Ribonucleoside triphosphate reductase  GTP (RNTR2), EC 1.17.4.2
   GTP + Reduced thioredoxin => DGTP + H2O + Oxidized thioredoxin  (cytosol)
   Genes: BB28_RS03510 [WP_081252340_1]

75. Ribonucleoside-triphosphate reductase (GTP) (flavodoxin) (RNTR2c)
   GTP + Flavodoxin (reduced) - obsolete => DGTP + H2O + Flavodoxin (oxidized) - obsolete  (cytosol)